Pyridoxal 5'-phosphate salvage in Trametes pubescens

Class: Cofactor metabolism. Proteins placed by automatic annotation (unreviewed entries).

Other members. Genes: TRAPUB_9464 (A0A1M2W2I3)
